# Caprolactam degradation - Halioglobus japonicus
KEGG pathway hja00930
Organism: Halioglobus japonicus (Prokaryotes > Bacteria > other Gammaproteobacteria > Halioglobus)
Projected from a reference pathway through KEGG orthologs, so not all of it need apply to this organism.
Class: Metabolism > Xenobiotics biodegradation and metabolism

[Reactions]
  epsilon-Caprolactone => 6-Hydroxyhexanoic acid. epsilon-Caprolactone + H2O <=> 6-Hydroxyhexanoic acid (R03751, EC 3.1.1.83). Catalysed by epsilon-lactone hydrolase: BST95_03040, BST95_13270.
  5-Carboxy-2-pentenoyl-CoA => (3S)-3-Hydroxyadipyl-CoA. 5-Carboxy-2-pentenoyl-CoA + H2O <=> (3S)-3-Hydroxyadipyl-CoA (R06942, EC 4.2.1.17). Catalysed by 3-hydroxyacyl-CoA dehydrogenase / enoyl-CoA hydratase / 3-hydroxybutyryl-CoA epimerase: BST95_05640, BST95_12545; 3-hydroxyacyl-CoA dehydrogenase / enoyl-CoA hydratase / 3-hydroxybutyryl-CoA epimerase / enoyl-CoA isomerase: BST95_06775.
  (3S)-3-Hydroxyadipyl-CoA => 3-Oxoadipyl-CoA. (3S)-3-Hydroxyadipyl-CoA + NAD+ <=> 3-Oxoadipyl-CoA + NADH + H+ (R06941, EC 1.1.1.35). Catalysed by 3-hydroxyacyl-CoA dehydrogenase / enoyl-CoA hydratase / 3-hydroxybutyryl-CoA epimerase: BST95_05640, BST95_12545; 3-hydroxyacyl-CoA dehydrogenase / enoyl-CoA hydratase / 3-hydroxybutyryl-CoA epimerase / enoyl-CoA isomerase: BST95_06775.
